Organism: Trifolium pratense
Source: MapMan bin assignment (PLAZA 5.0)

Genes assigned to this bin (2):
- TPR.G1685
- TPR.G28051

MapMan bin: Photosynthesis > photophosphorylation > linear electron flow > ferredoxin-NADP reductase (FNR) activity > FNR membrane-tethering > FNR-interacting protein (TIC62)
Identifier: 1.1.5.2.2.2
Parent bin: Photosynthesis > photophosphorylation > linear electron flow > ferredoxin-NADP reductase (FNR) activity > FNR membrane-tethering
